# Protein homeostasis > ubiquitin-proteasome system > N-degron pathways > Arg/N-degron pathway > N-terminal modification > cysteine oxidase (PCO)

Organism: Selaginella moellendorffii
Source: MapMan bin assignment (PLAZA 5.0)

Genes assigned to this bin (2):
- SMO118G0471
- SMO358G0648

Identifier: 19.2.1.2.1.1
Parent bin: Protein homeostasis > ubiquitin-proteasome system > N-degron pathways > Arg/N-degron pathway > N-terminal modification
